Organism: Saccharum spontaneum
Source: WildsugarcaneCyc enzyme list, placed on PMN pathways by enzyme name (computationally predicted pathway/genome database)

Steps:
1. 5 H+ [in] + NADH [in] + a ubiquinone <=> 4 H+ [out] + NAD+ [in] + a ubiquinol (EC 7.1.1.2; location: inner membrane (sensu Gram-negative Bacteria))
   enzyme: NADH:ubiquinone oxidoreductase (H+-transporting), encoded by SSPON.04G0010830-3C, SSPON.04G0011780-1T, SSPON.04G0011780-2C, SSPON.04G0011780-2P, SSPON.01G0041470-2C, SSPON.01G0041560-2C, SSPON.03G0004430-1A, SSPON.04G0035140-1D, SSPON.04G0035140-1P, SSPON.03G0007570-1A, SSPON.01G0026900-2C, SSPON.01G0026900-1A, SSPON.01G0056450-1C, SSPON.01G0028350-1A, SSPON.01G0001800-1P, SSPON.01G0001800-4D, SSPON.01G0029340-1A, SSPON.01G0035440-2D, SSPON.03G0016220-1A, SSPON.03G0016260-1A, SSPON.01G0042010-2P, SSPON.01G0042010-3D, SSPON.01G0041560-3D, SSPON.01G0056450-2D, SSPON.01G0001800-1T, SSPON.01G0001800-2B, SSPON.01G0029340-2D, SSPON.01G0061890-1D, SSPON.01G0061910-1D, SSPON.03G0026400-1B, SSPON.02G0002180-1A, SSPON.01G0035440-1B, SSPON.01G0035440-1P, SSPON.03G0004430-2B, SSPON.02G0007230-1A, SSPON.03G0007570-2B, SSPON.07G0000830-1A, SSPON.07G0003440-1A, SSPON.07G0003440-1P, SSPON.07G0005520-1A, SSPON.03G0016220-2B, SSPON.01G0041470-1B, SSPON.01G0041560-1B, SSPON.01G0042010-1B, SSPON.07G0000830-2B, SSPON.07G0005520-2B, SSPON.03G0026400-2C, SSPON.03G0037820-1C, SSPON.03G0026400-1P, SSPON.01G0047410-1B, SSPON.02G0002180-2B, SSPON.01G0001800-3C, SSPON.02G0033350-1B, SSPON.02G0033380-1B, SSPON.03G0007570-3C, SSPON.02G0034490-1B, SSPON.07G0000790-2C, SSPON.07G0005520-1P, SSPON.07G0005520-3C, SSPON.02G0007230-2B, SSPON.03G0004430-3C, SSPON.07G0031810-1C, SSPON.06G0001580-1P, SSPON.03G0007570-1P, SSPON.07G0035470-1D, SSPON.07G0000830-3D, SSPON.06G0001580-1A, SSPON.01G0042010-1P, SSPON.01G0042010-2C, SSPON.06G0004390-1A, SSPON.02G0040460-1B, SSPON.03G0016220-3C, SSPON.06G0006030-1A, SSPON.06G0001580-2B, SSPON.06G0004390-1T, SSPON.06G0004390-2B, SSPON.02G0002180-3C, SSPON.03G0037820-2D, SSPON.06G0006030-1P, SSPON.06G0006030-2B, SSPON.02G0033380-2C, SSPON.02G0007230-3C, SSPON.02G0034490-2C, SSPON.03G0007570-4D, SSPON.06G0001580-3C, SSPON.03G0016260-2D, SSPON.06G0006030-3C, SSPON.01G0001800-1A, SSPON.06G0004390-3D, SSPON.06G0006030-4D, SSPON.04G0010830-1A, SSPON.04G0011780-1A, SSPON.04G0011780-1P, SSPON.02G0034490-1P, SSPON.02G0034490-2P, SSPON.02G0034490-3D, SSPON.02G0034490-3P, SSPON.04G0010830-2B, SSPON.01G0020380-1A
   enzyme: NADH:ubiquinone oxidoreductase, encoded by SSPON.04G0025510-2C, SSPON.03G0005330-1A, SSPON.02G0005170-1A, SSPON.02G0005170-1P, SSPON.03G0005330-2B, SSPON.06G0024090-3D, SSPON.02G0005170-2B, SSPON.03G0040040-1C, SSPON.05G0018990-3D, SSPON.08G0003430-1A, SSPON.08G0011710-1A, SSPON.06G0024090-1B, SSPON.08G0003430-2B, SSPON.06G0024090-2C, SSPON.08G0003430-1P, SSPON.08G0003430-3C, SSPON.08G0011710-1P, SSPON.08G0011710-2C, SSPON.08G0003430-4D, SSPON.08G0011710-3D, SSPON.04G0025510-1B
2. 2 ubiquinol + dioxygen [in] => 2 ubiquinone + 2 H2O [in] (EC 1.10.3.11)
   enzyme: ubiquinol:oxygen oxidoreductase, encoded by SSPON.04G0023330-2D, SSPON.05G0001360-1A, SSPON.05G0001360-1P, SSPON.05G0001360-2P, SSPON.05G0004030-1A, SSPON.05G0004030-2B, SSPON.05G0004030-1P, SSPON.05G0004030-3C, SSPON.05G0031350-1C, SSPON.05G0031350-1T, SSPON.05G0001360-2D, SSPON.05G0004030-4D, SSPON.05G0031350-2D, SSPON.04G0023330-1B
3. a ubiquinone + succinate [in] => a ubiquinol + fumarate [in] (EC 1.3.5.1; location: inner membrane (sensu Gram-negative Bacteria))
   no enzyme is linked to this step in the database

Genes (134): SSPON.04G0010830-3C, SSPON.04G0011780-1T, SSPON.04G0011780-2C, SSPON.04G0011780-2P, SSPON.04G0025510-2C, SSPON.01G0041470-2C, SSPON.01G0041560-2C, SSPON.03G0004430-1A, SSPON.03G0005330-1A, SSPON.04G0035140-1D, SSPON.04G0035140-1P, SSPON.03G0007570-1A, SSPON.01G0026900-2C, SSPON.01G0026900-1A, SSPON.01G0056450-1C, SSPON.01G0028350-1A, SSPON.01G0001800-1P, SSPON.01G0001800-4D, SSPON.01G0029340-1A, SSPON.01G0035440-2D, SSPON.03G0016220-1A, SSPON.03G0016260-1A, SSPON.01G0042010-2P, SSPON.01G0042010-3D, SSPON.01G0041560-3D, SSPON.01G0056450-2D, SSPON.01G0001800-1T, SSPON.01G0001800-2B, SSPON.01G0029340-2D, SSPON.01G0061890-1D, SSPON.01G0061910-1D, SSPON.03G0026400-1B, SSPON.02G0002180-1A, SSPON.01G0035440-1B, SSPON.01G0035440-1P, SSPON.03G0004430-2B, SSPON.02G0005170-1A, SSPON.02G0005170-1P, SSPON.03G0005330-2B, SSPON.02G0007230-1A, SSPON.03G0007570-2B, SSPON.06G0024090-3D, SSPON.07G0000830-1A, SSPON.07G0003440-1A, SSPON.07G0003440-1P, SSPON.07G0005520-1A, SSPON.03G0016220-2B, SSPON.01G0041470-1B, SSPON.01G0041560-1B, SSPON.01G0042010-1B, SSPON.07G0000830-2B, SSPON.07G0005520-2B, SSPON.03G0026400-2C, SSPON.03G0037820-1C, SSPON.03G0026400-1P, SSPON.01G0047410-1B, SSPON.02G0002180-2B, SSPON.01G0001800-3C, SSPON.02G0033350-1B, SSPON.02G0033380-1B, SSPON.03G0007570-3C, SSPON.02G0034490-1B, SSPON.07G0000790-2C, SSPON.02G0005170-2B, SSPON.07G0005520-1P, SSPON.07G0005520-3C, SSPON.02G0007230-2B, SSPON.03G0040040-1C, SSPON.03G0004430-3C, SSPON.07G0031810-1C, SSPON.06G0001580-1P, SSPON.05G0018990-3D, SSPON.03G0007570-1P, SSPON.07G0035470-1D, SSPON.07G0000830-3D, SSPON.06G0001580-1A, SSPON.01G0042010-1P, SSPON.01G0042010-2C, SSPON.06G0004390-1A, SSPON.02G0040460-1B, SSPON.03G0016220-3C, SSPON.06G0006030-1A, SSPON.08G0003430-1A, SSPON.06G0001580-2B, SSPON.06G0004390-1T, SSPON.06G0004390-2B, SSPON.02G0002180-3C, SSPON.03G0037820-2D, SSPON.06G0006030-1P, SSPON.06G0006030-2B, SSPON.08G0011710-1A, SSPON.02G0033380-2C, SSPON.02G0007230-3C, SSPON.02G0034490-2C, SSPON.06G0024090-1B, SSPON.08G0003430-2B, SSPON.03G0007570-4D, SSPON.06G0001580-3C, SSPON.03G0016260-2D, SSPON.06G0006030-3C, SSPON.06G0024090-2C, SSPON.01G0001800-1A, SSPON.08G0003430-1P, SSPON.08G0003430-3C, SSPON.06G0004390-3D, SSPON.08G0011710-1P, SSPON.08G0011710-2C, SSPON.06G0006030-4D, SSPON.08G0003430-4D, SSPON.08G0011710-3D, SSPON.04G0010830-1A, SSPON.04G0011780-1A, SSPON.04G0011780-1P, SSPON.02G0034490-1P, SSPON.02G0034490-2P, SSPON.02G0034490-3D, SSPON.02G0034490-3P, SSPON.04G0010830-2B, SSPON.04G0025510-1B, SSPON.01G0020380-1A, SSPON.04G0023330-2D, SSPON.05G0001360-1A, SSPON.05G0001360-1P, SSPON.05G0001360-2P, SSPON.05G0004030-1A, SSPON.05G0004030-2B, SSPON.05G0004030-1P, SSPON.05G0004030-3C, SSPON.05G0031350-1C, SSPON.05G0031350-1T, SSPON.05G0001360-2D, SSPON.05G0004030-4D, SSPON.05G0031350-2D, SSPON.04G0023330-1B

Pathway name: aerobic respiration III (alternative oxidase pathway)

Identifier: PWY-4302
Synonyms: aerobic respiration -- electron donor III; alternative oxidase pathway
Pathway class: Aerobic Respiration; Electron Transfer Chains
Evidence in the reference record: computational

Summary (from the reference record of this pathway):
The alternative terminal oxidase pathway is found in the mitochondrial respiratory chain of plants (also known as the electron transport chain, or ETC), as well as some fungi and protists [PMID 9349280, 9426242, 12228600, 10981696, 11405094], but is absent from animal mitochondria. Unlike the cytochrome respiratory pathway (see aerobic respiration I (cytochrome c)), the alternative pathway is not coupled to synthesis of ATP and is not inhibited by cyanide. It is however inhibited by substituted hydroxamic acids such as salicylhydroxamic acid (SHAM) and n-propyl-gallate. Alternative oxidase (AOX) activity was first described as oxygen consumption in the presence of cyanide from the study of lily pollen and was later found in high levels in the thermogenic inflorescences of the unusual group of plants belonging to the family Araceae. In this family AOX allows rapid, uncoupled respiration, leading to a characteristic heating of the inflorescence. This process, also known as thermogenesis, uses the heat produced during flowering to volatize a compound that attracts pollinating insects. In other, more typical plant species, AOX activity has been proposed to be involved in response to oxidative stress. There, AOX would be used to minimize the formation of reactive oxygen species by preventing the overreduction of the ETC. The pathway has drawn special interest as a target for anti-parasite therapeutics since it was shown to play a key role in the respiration of the trypanosome, better known as the causative agent of African sleeping sickness [PMID 7581322]. The alternative pathway branches from the cytochrome pathway in the inner mitochondrial membrane at the ubiquinone pool and passes electrons to a single terminal oxidase, the alternative oxidase. This protein reduces molecular oxygen to water in a single four-electron transfer step. The electron transport through the alternative oxidase from ubiquinone to water does not contribute to the transmembrane potential and wastes two of the three coupling sites that are part of the cytochrome pathway. Some energy production is nevertheless achieved through the phosphorylating potential of NADH dehydrogenase (complex I) [PMID 15012279]. Note: The existence of this pathway in poplar has been computationally predicted. A preliminary review by a curator, based on various criteria, indicates that the pathway might be relevant in poplar. Nevertheless, the existence of this pathway in poplar has not been experimentally verified. For more information on the pathway please refer to the corresponding PlantCyc pathway linked to this page.
